Organism: Rattus norvegicus (translated from human by orthology)

Regulation collected from pathway and interaction resources:
1. Binding partners, no direction known: Serp1 [HuRI, IntAct; PMID 32296183]

Target: A6HAU1
Identifier: A6HAU1